A KEGG organism pathway
Organism: Phaeobacter piscinae (Prokaryotes > Bacteria > Alphaproteobacteria > Phaeobacter)
Derived from the reference map by orthology, which does not show that the pathway is active here.

Genes
nth (PhaeoP14_02676): endonuclease III [K10773; EC 3.2.2.-, 4.2.99.18]
ung (PhaeoP14_01590): uracil-DNA glycosylase Ung [K03648; EC 3.2.2.27]
mutY (PhaeoP14_03152): A/G-specific adenine glycosylase MutY [K03575; EC 3.2.2.31]
mutM (PhaeoP14_03458): formamidopyrimidine-DNA glycosylase MutM [K10563; EC 3.2.2.23, 4.2.99.18]
PhaeoP14_01545: putative DNA repair protein [K01247; EC 3.2.2.21]
PhaeoP14_02014: putative DNA-3-methyladenine glycosylase 1 [K01246; EC 3.2.2.20]
PhaeoP14_00224: putative uracil DNA glycosylase [K21929; EC 3.2.2.27]
PhaeoP14_03517: uracil-DNA glycosylase, family 4 [K21929; EC 3.2.2.27]
xthA (PhaeoP14_01025): exodeoxyribonuclease III [K01142; EC 3.1.11.2]
PhaeoP14_03130: putative exodeoxyribonuclease III [K01142; EC 3.1.11.2]
polA (PhaeoP14_00070): DNA polymerase I [K02335; EC 2.7.7.7]
recJ (PhaeoP14_00784): single-stranded-DNA-specific exonuclease RecJ [K07462; EC 3.1.-.-]
ligA (PhaeoP14_01340): DNA ligase LigA [K01972; EC 6.5.1.2]

Name of this pathway: Base excision repair - Phaeobacter piscinae
KEGG pathway ppic03410
Class: Genetic Information Processing > Replication and repair
